A KEGG organism pathway
Organism: Nonomuraea fuscirosea (Prokaryotes > Bacteria > Actinomycetota > Nonomuraea)
The steps and any description are KEGG's general ones. This genome's genes are matched to them by orthology.

## Genes
* rnc (OIE67_01405): ribonuclease III [K03685; EC 3.1.26.3]
* orn (OIE67_02320): oligoribonuclease [K13288; EC 3.1.-.-]
* OIE67_03665: RIO-like kinase [K07178; EC 2.7.11.1]

Name of this pathway: Ribosome biogenesis in eukaryotes - Nonomuraea fuscirosea
KEGG pathway nfs03008
Class: Genetic Information Processing > Translation
